Protoheme biosynthesis in Magnetococcus marinus MC-1

Class: Porphyrin-containing compound metabolism. Proteins placed by automatic annotation (unreviewed entries).

Sub-pathway: protoheme from protoporphyrin-IX
Step 1 of 1: protoporphyrin ferrochelatase (EC 4.98.1.1); coproporphyrin ferrochelatase (EC 4.99.1.9). Genes: hemH (Mmc1_1701, A0L8B7)
  heme b + 2 H(+) = protoporphyrin IX + Fe(2+) [RHEA:22584]
  Fe-coproporphyrin III + 2 H(+) = coproporphyrin III + Fe(2+) [RHEA:49572]
